L-methionine biosynthesis via salvage pathway in Parvularcula mediterranea

Class: Amino-acid biosynthesis. Proteins placed by automatic annotation (unreviewed entries).

Sub-pathway: S-methyl-5-thio-alpha-D-ribose 1-phosphate from S-methyl-5'-thioadenosine (phosphorylase route)
Step 1 of 1: S-methyl-5'-thioadenosine phosphorylase (EC 2.4.2.28). Genes: mtnP (HK107_08070, A0A7Y3RME3)
  S-methyl-5'-thioadenosine + phosphate = 5-(methylsulfanyl)-alpha-D-ribose 1-phosphate + adenine [RHEA:11852]
